Generation of precursor metabolites and energy

Organism: Rosa chinensis
Source: Plant Reactome R-RCH-2961031; GO: generation of precursor metabolites and energy (GO:0006091)

Inferred computationally, by protein orthology, from the curated rice pathway; names of forms and residue numbers follow that pathway's proteins.

Part of: Metabolism and regulation
Contains the pathways:
- Mitochondrial pyruvate metabolism
- TCA cycle (plant)

Members (sub-pathways included) (24): LOC112166144, LOC112169100, LOC112172665, LOC112173241, LOC112173242, LOC112173298, LOC112174313, LOC112179947, LOC112181173, LOC112182627, LOC112182630, LOC112184021, LOC112184736, LOC112185831, LOC112186046, LOC112186168, LOC112186853, LOC112187731, LOC112188192, LOC112191818, LOC112195955, LOC112197861, LOC112202187, RchiOBHm_Chr2g0119431